Leading strand synthesis

Organism: Juglans regia
Source: Plant Reactome R-JRE-9675815

Inferred computationally, by protein orthology, from the curated rice pathway; names of forms and residue numbers follow that pathway's proteins.

Parent pathway: DNA strand Elongation

Steps in order:

Step 1. Binding of RFC
Reaction: RNA primer:origin duplex:DNA primer + RFC heteropentamer => RFC heteropentamer:RNA primer:DNA primer:origin duplex
Compartment: nucleoplasm
Where:
  RNA primer:origin duplex:DNA primer = complex of DNA primer, RNA primer:origin duplex:DNA polymerase alpha:primase complex
  RNA primer:origin duplex:DNA polymerase alpha:primase complex = complex of RNA primer, origin of replication, DNA polymerase alpha:primase
  DNA polymerase alpha:primase = complex of LOC109009092, LOC109019513, LOC108983727, Ghost homologue of POLA4
  RFC heteropentamer = complex of Homologues of RFC1, Homologues of RFC2, Homologues of RFC3, LOC108984440, LOC109000861
  Homologues of RFC1 = any of Jr14_15370, Jr05_12670
  Homologues of RFC2 = any of LOC109008893, Jr15_02930
  Homologues of RFC3 = any of Jr15_03020, LOC109008887
  RFC heteropentamer:RNA primer:DNA primer:origin duplex = complex of RFC heteropentamer, RNA primer:origin duplex:DNA primer
Follows, from another pathway: Synthesis of 20 nucelotide primer at origin (in DNA replication Initiation)
Leads to: step 2

Step 2. Formation of sliding clamp
Reaction: RFC heteropentamer:RNA primer:DNA primer:origin duplex + PCNA homotrimer + ATP => ADP + RFC heteropentamer:RNA primer:DNA primer:origin duplex:PCNA homotrimer
Compartment: nucleoplasm
Where:
  PCNA homotrimer = complex of 3 LOC108991783
  RFC heteropentamer:RNA primer:DNA primer:origin duplex:PCNA homotrimer = complex of RFC heteropentamer, RNA primer:origin duplex:DNA primer, PCNA homotrimer
Leads to: step 3

Step 3. Dissociation of RFC after sliding clamp formation
Reaction: RFC heteropentamer:RNA primer:DNA primer:origin duplex:PCNA homotrimer => RFC heteropentamer + RNA primer:DNA primer:origin duplex:PCNA homotrimer
Compartment: nucleoplasm
Where:
  RNA primer:DNA primer:origin duplex:PCNA homotrimer = complex of RNA primer:origin duplex:DNA primer, PCNA homotrimer
Leads to: step 4

Step 4. Formation of Processive complex
Reaction: RNA primer:DNA primer:origin duplex:PCNA homotrimer + DNA polymerase delta tetramer => Processive complex
Compartment: nucleoplasm
Where:
  DNA polymerase delta tetramer = complex of LOC108996361, LOC109020747, LOC109004847, Ghost homologue of POLD4
  Processive complex = complex of DNA polymerase delta tetramer, RNA primer:DNA primer:origin duplex:PCNA homotrimer
Leads on, in another pathway, to: Formation of Okazaki fragments (in Lagging strand synthesis)

Genes (15): Jr05_12670, Jr14_15370, Jr15_02930, Jr15_03020, LOC108983727, LOC108984440, LOC108991783, LOC108996361, LOC109000861, LOC109004847, LOC109008887, LOC109008893, LOC109009092, LOC109019513, LOC109020747